One subsystem of EMBL GEMs Thermus caliditerrae YIM 77777, a genome-scale metabolic model of Thermus caliditerrae YIM 77777: 48 reactions and 17 genes.
The model file names no subsystems; reactions are grouped by the subsystem or pathway that their identifiers have in BiGG, VMH, KEGG or MetaCyc, so a group may be only a fragment of its pathway.

reaction | equation | compartment | EC | gene rule | PMID
Acetyl-CoA acyltransferase (hexadecanoyl-CoA), (r) | 3-Oxooctadecanoyl-CoA + CoA <=> Acetyl-CoA + Palmitoyl-CoA (n-C16:0CoA) | cytosol | - | - | -
Acetyl-CoA C-acetyltransferase | 2 Acetyl-CoA <=> Acetoacetyl-CoA + CoA | cytosol | 2.3.1.9 | WP_038046486.1 or WP_038046554.1 or WP_038047199.1 | -
3-hydroxyacyl-CoA dehydrogenase (acetoacetyl-CoA) | Acetoacetyl-CoA + H+ + NADH <=> (S)-3-Hydroxybutanoyl-CoA + NAD+ | cytosol | 1.1.1.35 | WP_038047137.1 | -
3-hydroxyacyl-CoA dehydratase (3-hydroxybutanoyl-CoA) | (S)-3-Hydroxybutanoyl-CoA <=> Crotonoyl-CoA + H2O | cytosol | 4.2.1.55 | WP_038045691.1 or WP_038047089.1 or WP_038048086.1 | -
Acyl-CoA dehydrogenase (butanoyl-CoA) | Butanoyl-CoA + FAD <=> Crotonoyl-CoA + FADH2 | cytosol | 1.3.99.3 | WP_038046519.1 or WP_038048839.1 or WP_038049384.1 | -
3-hydroxyacyl-CoA dehydrogenase (acetoacetyl-CoA) | (S)-3-Hydroxybutanoyl-CoA + NAD+ => Acetoacetyl-CoA + H+ + NADH | cytosol | 1.1.1.35 | WP_038046080.1 | -
Acetyl-CoA C-acyltransferase (butanoyl-CoA) (r) | Acetyl-CoA + Butanoyl-CoA <=> 3-Oxohexanoyl-CoA + CoA | cytosol | 2.3.1.9 | WP_038046554.1 | -
3-hydroxyacyl-CoA dehydrogenase (3-oxohexanoyl-CoA) | 3-Oxohexanoyl-CoA + H+ + NADH <=> (S)-3-Hydroxyhexanoyl-CoA + NAD+ | cytosol | 1.1.1.35 | WP_038046556.1 or WP_038047137.1 | -
3-hydroxyacyl-CoA dehydratase (3-hydroxyhexanoyl-CoA) | (S)-3-Hydroxyhexanoyl-CoA <=> H2O + Trans-Hex-2-enoyl-CoA | cytosol | 4.2.1.74 | WP_038045691.1 or WP_038047089.1 or WP_038048086.1 | -
Acyl-CoA dehydrogenase (hexanoyl-CoA) | FAD + Hexanoyl-CoA (n-C6:0CoA) <=> FADH2 + Trans-Hex-2-enoyl-CoA | cytosol | 1.3.99.3 | WP_038046519.1 or WP_038048839.1 or WP_038049384.1 | -
3-hydroxyacyl-CoA dehydrogenase (3-oxohexanoyl-CoA) | (S)-3-Hydroxyhexanoyl-CoA + NAD+ => 3-Oxohexanoyl-CoA + H+ + NADH | cytosol | 1.1.1.35 | WP_038046080.1 | -
Acetyl-CoA C-acyltransferase (hexanoyl-CoA) (r) | Acetyl-CoA + Hexanoyl-CoA (n-C6:0CoA) <=> 3-Oxooctanoyl-CoA + CoA | cytosol | 2.3.1.9 | WP_038046554.1 | -
3-hydroxyacyl-CoA dehydrogenase (3-oxooctanoyl-CoA) | 3-Oxooctanoyl-CoA + H+ + NADH <=> (S)-3-Hydroxyoctanoyl-CoA + NAD+ | cytosol | 1.1.1.35 | WP_038046556.1 or WP_038047137.1 | -
3-hydroxyacyl-CoA dehydratase (3-hydroxyoctanoyl-CoA) | (S)-3-Hydroxyoctanoyl-CoA <=> H2O + Trans-Oct-2-enoyl-CoA | cytosol | 4.2.1.74 | WP_038045691.1 or WP_038047089.1 or WP_038048086.1 | -
Acyl-CoA dehydrogenase (octanoyl-CoA) | FAD + Octanoyl-CoA (n-C8:0CoA) <=> FADH2 + Trans-Oct-2-enoyl-CoA | cytosol | 1.3.99.3 | WP_038046519.1 or WP_038049384.1 | -
3-hydroxyacyl-CoA dehydrogenase (3-oxooctanoyl-CoA) | (S)-3-Hydroxyoctanoyl-CoA + NAD+ => 3-Oxooctanoyl-CoA + H+ + NADH | cytosol | 1.1.1.35 | WP_038046080.1 | -
Acetyl-CoA C-acyltransferase (octanoyl-CoA) (r) | Acetyl-CoA + Octanoyl-CoA (n-C8:0CoA) <=> 3-Oxodecanoyl-CoA + CoA | cytosol | 2.3.1.9 | WP_038046554.1 | -
3-hydroxyacyl-CoA dehydrogenase (3-oxodecanoyl-CoA) | 3-Oxodecanoyl-CoA + H+ + NADH <=> (S)-3-Hydroxydecanoyl-CoA + NAD+ | cytosol | 1.1.1.35 | WP_038046556.1 or WP_038047137.1 | -
3-hydroxyacyl-CoA dehydratase (3-hydroxydecanoyl-CoA) | (S)-3-Hydroxydecanoyl-CoA <=> Trans-Dec-2-enoyl-CoA + H2O | cytosol | 4.2.1.74 | WP_038045691.1 or WP_038047089.1 or WP_038048086.1 | -
Acyl-CoA dehydrogenase (decanoyl-CoA) | Decanoyl-CoA (n-C10:0CoA) + FAD <=> Trans-Dec-2-enoyl-CoA + FADH2 | cytosol | 1.3.99.3 | WP_038046519.1 or WP_038049384.1 | -
3-hydroxyacyl-CoA dehydrogenase (3-oxodecanoyl-CoA) | (S)-3-Hydroxydecanoyl-CoA + NAD+ => 3-Oxodecanoyl-CoA + H+ + NADH | cytosol | 1.1.1.35 | WP_038046080.1 | -
Acetyl-CoA C-acyltransferase (dodecanoyl-CoA) (r) | Acetyl-CoA + Dodecanoyl-CoA (n-C12:0CoA) <=> 3-Oxotetradecanoyl-CoA + CoA | cytosol | 2.3.1.9 | WP_038046554.1 | -
3-hydroxyacyl-CoA dehydrogenase (3-oxotetradecanoyl-CoA) | 3-Oxotetradecanoyl-CoA + H+ + NADH <=> (S)-3-Hydroxytetradecanoyl-CoA + NAD+ | cytosol | 1.1.1.35 | WP_038046556.1 or WP_038047137.1 | -
3-hydroxyacyl-CoA dehydratase (3-hydroxytetradecanoyl-CoA) | (S)-3-Hydroxytetradecanoyl-CoA <=> H2O + Trans-Tetradec-2-enoyl-CoA | cytosol | 4.2.1.74 | WP_038045691.1 or WP_038047089.1 or WP_038048086.1 | -
Acyl-CoA dehydrogenase (tetradecanoyl-CoA) | FAD + Tetradecanoyl-CoA (n-C14:0CoA) <=> FADH2 + Trans-Tetradec-2-enoyl-CoA | cytosol | 1.3.99.3 | WP_038046519.1 or WP_038049384.1 | -
3-cis-2-trans-enoyl-CoA isomerase | Tetradecenoyl-CoA (n-C14:1CoA) <=> Trans-Tetradec-2-enoyl-CoA | cytosol | 5.3.3.8 | WP_038045691.1 or WP_038047089.1 or WP_038048086.1 | -
3-hydroxyacyl-CoA dehydrogenase (3-oxotetradecanoyl-CoA) | (S)-3-Hydroxytetradecanoyl-CoA + NAD+ => 3-Oxotetradecanoyl-CoA + H+ + NADH | cytosol | 1.1.1.35 | WP_038046080.1 | -
Acetyl-CoA C-acyltransferase (tetradecanoyl-CoA) (r) | Acetyl-CoA + Tetradecanoyl-CoA (n-C14:0CoA) <=> 3-Oxohexadecanoyl-CoA + CoA | cytosol | 2.3.1.9 | WP_038046554.1 | -
3-hydroxyacyl-CoA dehydrogenase (3-oxohexadecanoyl-CoA) | 3-Oxohexadecanoyl-CoA + H+ + NADH <=> (S)-3-Hydroxyhexadecanoyl-CoA + NAD+ | cytosol | 1.1.1.35 | WP_038046556.1 or WP_038047137.1 | -
3-hydroxyacyl-CoA dehydratase (3-hydroxyhexadecanoyl-CoA) | (S)-3-Hydroxyhexadecanoyl-CoA <=> H2O + Trans-Hexadec-2-enoyl-CoA | cytosol | 4.2.1.74 | WP_038045691.1 or WP_038047089.1 or WP_038048086.1 | -
Acyl-CoA dehydrogenase (hexadecanoyl-CoA) | FAD + Palmitoyl-CoA (n-C16:0CoA) <=> FADH2 + Trans-Hexadec-2-enoyl-CoA | cytosol | 1.3.99.3 | WP_038046519.1 or WP_038049384.1 | -
3-cis-2-trans-enoyl-CoA isomerase | Hexadecenoyl-CoA (n-C16:1CoA) <=> Trans-Hexadec-2-enoyl-CoA | cytosol | 5.3.3.8 | WP_038045691.1 or WP_038047089.1 or WP_038048086.1 | -
3-hydroxyacyl-CoA dehydrogenase (3-oxohexadecanoyl-CoA) | (S)-3-Hydroxyhexadecanoyl-CoA + NAD+ => 3-Oxohexadecanoyl-CoA + H+ + NADH | cytosol | 1.1.1.35 | WP_038046080.1 | -
Acetyl-CoA carboxylase | Acetyl-CoA + ATP + Bicarbonate => ADP + H+ + Malonyl-CoA + Phosphate | cytosol | 6.4.1.2 | - | -
Malonyl-CoA-ACP transacylase | Acyl carrier protein + Malonyl-CoA <=> CoA + Malonyl-[acyl-carrier protein] | cytosol | 2.3.1.86 | WP_038047458.1 or (WP_038047458.1 and WP_038047460.1) | -
Beta-ketoacyl-ACP synthase | Acetyl-ACP + H+ + Malonyl-[acyl-carrier protein] => Acyl carrier protein + Acetoacetyl-ACP + CO2 | cytosol | 2.3.1.86 | WP_038046096.1 or WP_038047456.1 or WP_038047462.1 | -
Acetyl-CoA ACP transacylase | Acyl carrier protein + Acetyl-CoA <=> Acetyl-ACP + CoA | cytosol | 2.3.1.86 | WP_038046096.1 or WP_038047456.1 or WP_038047462.1 | -
Beta-ketoacyl-ACP synthase (2) | Acetyl-CoA + H+ + Malonyl-[acyl-carrier protein] => Acetoacetyl-ACP + CO2 + CoA | cytosol | 2.3.1.180 | WP_038046096.1 or WP_038047456.1 or WP_038047462.1 | -
Malonyl-ACP decarboxylase | H+ + Malonyl-[acyl-carrier protein] => Acetyl-ACP + CO2 | cytosol | 4.1.1.87 | WP_038047456.1 or WP_038047462.1 | -
Acyl-CoA dehydrogenase (dodecanoyl-CoA) | Dodecanoyl-CoA (n-C12:0CoA) + FAD => Trans-Dodec-2-enoyl-CoA + FADH2 | cytosol | 1.3.99.3 | WP_038046519.1 or WP_038049384.1 | -
3-hydroxyacyl-CoA dehydratase (3-hydroxydodecanoyl-CoA) | (S)-3-Hydroxydodecanoyl-CoA <=> Trans-Dodec-2-enoyl-CoA + H2O | cytosol | 4.2.1.74 | WP_038045691.1 or WP_038047089.1 or WP_038048086.1 | -
Acyl-CoA dehydrogenase (octadecanoyl-CoA) | FAD + Stearoyl-CoA (n-C18:0CoA) <=> FADH2 + Trans-Octadec-2-enoyl-CoA | cytosol | - | WP_038046519.1 or WP_038049384.1 | -
3-cis-2-trans-enoyl-CoA isomerase | Octadecenoyl-CoA (n-C18:1CoA) <=> Trans-Octadec-2-enoyl-CoA | cytosol | 5.3.3.8 | WP_038045691.1 or WP_038047089.1 or WP_038048086.1 | -
3-hydroxyacyl-CoA dehydratase (3-hydroxyoctadecanoyl-CoA) | (S)-3-Hydroxyoctadecanoyl-CoA <=> H2O + Trans-Octadec-2-enoyl-CoA | cytosol | 4.2.1.134 | WP_038045691.1 or WP_038047089.1 or WP_038048086.1 | -
3-hydroxyacyl-CoA dehydrogenase (3-oxooctadecanoyl-CoA), peroxisomal | 3-Oxooctadecanoyl-CoA + H+ + NADH <=> (S)-3-Hydroxyoctadecanoyl-CoA + NAD+ | cytosol | 1.1.1.35 | WP_038047137.1 | -
Acetyl-CoA C-acyltransferase (decanoyl-CoA) (r) | 3-Oxododecanoyl-CoA + CoA => Acetyl-CoA + Decanoyl-CoA (n-C10:0CoA) | cytosol | 2.3.1.9 | WP_038046554.1 | -
3-hydroxyacyl-CoA dehydrogenase (3-oxododecanoyl-CoA) | 3-Oxododecanoyl-CoA + H+ + NADH <=> (S)-3-Hydroxydodecanoyl-CoA + NAD+ | cytosol | 1.1.1.35 | WP_038046556.1 or WP_038047137.1 | -
3-hydroxyacyl-CoA dehydrogenase (3-oxododecanoyl-CoA) | (S)-3-Hydroxydodecanoyl-CoA + NAD+ => 3-Oxododecanoyl-CoA + H+ + NADH | cytosol | 1.1.1.35 | WP_038046080.1 | -

Genes: WP_038046486.1, WP_038046554.1, WP_038047199.1, WP_038046519.1, WP_038048839.1, WP_038049384.1, WP_038046096.1, WP_038047456.1, WP_038047462.1, WP_038045691.1, WP_038047089.1, WP_038048086.1, WP_038047137.1, WP_038046080.1, WP_038046556.1, WP_038047458.1, WP_038047460.1

Subsystem: Membrane Lipid Metabolism